One subsystem of 280871.6 (emmamglass/ProbioticsAndWomensHealth), a genome-scale metabolic model of Mycolicibacterium llatzerense: 8 reactions and 14 genes.
The model file names no subsystems; reactions are grouped by the subsystem or pathway that their identifiers have in BiGG, VMH, KEGG or MetaCyc, so a group may be only a fragment of its pathway.
Identifiers like mdu:MDUV_09330 are KEGG genes, often of other species, which seem to stand in for this genome's matching genes.

reaction | equation | compartment | EC | gene rule | PMID
Undecaprenyl-diphosphate phosphohydrolase | Bactoprenyl diphosphate + H2O → Undecaprenylphosphate + Phosphate + 2 H+ | cytosol | 3.6.1.27 | mdu:MDUV_09330 or cted:CTEST_12425 or btd:BTI_4737 or ace:Acel_0488 or mcb:Mycch_0536 or lcy:LC20004_09520 | -
Udpmurac(Oyl-L-Ala-D-Gamma-Glu-L-Lys-D-Ala-D-Ala):Undecaprenyl-Phosphate Phospho-N-Acetylmuramoyl-Pentapeptide-Transferase | UDPMurAc(oyl-L-Ala-D-gamma-Glu-L-Lys-D-Ala-D-Ala) + Undecaprenylphosphate ⇌ MurAc(oyl-L-Ala-D-gamma-Glu-L-Lys-D-Ala-D-Ala)-diphospho- undecaprenol + UMP | cytosol | 2.7.8.13 | mgro:FZ046_22090 | -
Udp-N-Acetylmuramoyl-L-Alanyl-Gamma-D-Glutamyl-Meso-2,6-Diaminopimeloyl-D-Alanyl-D-Alanine:Undecaprenyl-Phosphate Phospho-N-Acetylmuramoyl-Pentapeptide-Transferase | Undecaprenylphosphate + UDP-N-acetylmuramoyl-L-alanyl-D-glutamyl-6-carboxy-L-lysyl-D-alanyl- D-alanine ⇌ UMP + Undecaprenyl-diphospho-N-acetylmuramoyl-L-alanyl-D-glutamyl-meso-2-6-diaminopimeloyl-D-alanyl-D-alanine | cytosol | 2.7.8.13 | mgro:FZ046_22090 | -
Udp-N-Acetyl-D-Glucosamine:Undecaprenyl-Diphospho-N-Acetylmuramoyl-L-Alanyl-Gamma-D-Glutamyl-Meso-2,6-Diaminopimeloyl-D-Alanyl-D-Alanine 4-Beta-N-Acetylglucosaminlytransferase | Undecaprenyl-diphospho-N-acetylmuramoyl-L-alanyl-D-glutamyl-meso-2-6-diaminopimeloyl-D-alanyl-D-alanine + UDP-N-acetylglucosamine ⇌ Undecaprenyl-diphospho-N-acetylmuramoyl--N-acetylglucosamine-L-ala-D-glu-meso-2-6-diaminopimeloyl-D-ala-D-ala + UDP | cytosol | 2.4.1.227 | msa:Mycsm_03861 or lxy:O159_16300 | -
Udp-N-Acetyl-D-Glucosamine:N-Acetyl-Alpha-D-Muramyl(Oyl-L-Ala-Gamma-D-Glu-L-Lys-D-Ala-D-Ala)-Diphosphoundecaprenol 4-Beta-N-Acetylglucosaminlytransferase | MurAc(oyl-L-Ala-D-gamma-Glu-L-Lys-D-Ala-D-Ala)-diphospho- undecaprenol + UDP-N-acetylglucosamine ⇌ Undecaprenyl-diphospho-N-acetylmuramoyl-(N-acetylglucosamine)-L-alanyl-gamma-D-glutamyl-L-lysyl-D-alanyl-D-alanine + UDP | cytosol | 2.4.1.227 | msa:Mycsm_03861 or lxy:O159_16300 | -
Udp-N-Acetylmuramoyl-L-Alanyl-D-Glutamyl-L-Lysine:Alanyl-D-Alanine Ligase (Adp-Forming) | UDP-N-acetylmuramoyl-L-alanyl-D-glutamyl-L-lysine + ATP + Ala-Ala ⇌ UDP-N-acetylmuramoyl-L-alanyl-D-glutamyl-L-lysyl-D-alanyl-D-alanine + ADP + Phosphate + H+ | cytosol | 6.3.2.10 | hmo:HM1_1592 or msm:MSMEG_4231 or nwr:E3U44_02045 or halk:CUU95_12670 or net:Neut_0908 | -
UDP-N-acetylmuramoyl-L-alanyl-D-glutamate:L-lysine ligase | ATP + L-Lysine + UDP-N-acetylmuramoyl-L-alanyl-D-glutamate → UDP-N-acetylmuramoyl-L-alanyl-gamma-D-glutamyl-L-lysine + ADP + Phosphate + H+ | cytosol | 6.3.2.7 | - | -
UDP-N-acetylmuramoyl-L-alanyl-D-glutamyl-L-lysine:alanyl-D-alanine | ATP + Ala-Ala + UDP-N-acetylmuramoyl-L-alanyl-gamma-D-glutamyl-L-lysine → UDPMurAc(oyl-L-Ala-D-gamma-Glu-L-Lys-D-Ala-D-Ala) + ADP + Phosphate + H+ | cytosol | 6.3.2.10 | - | -

Genes: mdu:MDUV_09330, cted:CTEST_12425, btd:BTI_4737, ace:Acel_0488, mcb:Mycch_0536, lcy:LC20004_09520, msa:Mycsm_03861, lxy:O159_16300, hmo:HM1_1592, msm:MSMEG_4231, nwr:E3U44_02045, halk:CUU95_12670, net:Neut_0908, mgro:FZ046_22090

Subsystem: Peptidoglycan biosynthesis